Riboflavin biosynthesis in Thiomonas bhubaneswarensis

Class: Cofactor biosynthesis. Proteins placed by automatic annotation (unreviewed entries).

Sub-pathway: 2-hydroxy-3-oxobutyl phosphate from D-ribulose 5-phosphate
Step 1 of 1: 3,4-dihydroxy-2-butanone-4-phosphate synthase (EC 4.1.99.12). Genes: ribB (Ga0061069_10614, A0A0K6I2V2)
  D-ribulose 5-phosphate = (2S)-2-hydroxy-3-oxobutyl phosphate + formate + H(+) [RHEA:18457]

Sub-pathway: 5-amino-6-(D-ribitylamino)uracil from GTP
Step 2 of 4: diaminohydroxyphosphoribosylaminopyrimidine deaminase (EC 3.5.4.26); 5-amino-6-(5-phosphoribosylamino)uracil reductase (EC 1.1.1.193). Genes: Ga0061069_10618 (A0A0K6I3F2)
  2,5-diamino-6-hydroxy-4-(5-phosphoribosylamino)-pyrimidine + H2O + H(+) = 5-amino-6-(5-phospho-D-ribosylamino)uracil + NH4(+) [RHEA:21868]
  5-amino-6-(5-phospho-D-ribitylamino)uracil + NADP(+) = 5-amino-6-(5-phospho-D-ribosylamino)uracil + NADPH + H(+) [RHEA:17845]

Sub-pathway: riboflavin from 2-hydroxy-3-oxobutyl phosphate and 5-amino-6-(D-ribitylamino)uracil
Step 1 of 2: 6,7-dimethyl-8-ribityllumazine synthase (EC 2.5.1.78). Genes: ribH (Ga0061069_10613, A0A0K6I381)
  (2S)-2-hydroxy-3-oxobutyl phosphate + 5-amino-6-(D-ribitylamino)uracil = 6,7-dimethyl-8-(1-D-ribityl)lumazine + phosphate + 2 H2O + H(+) [RHEA:26152]
